L-valine biosynthesis in Kocuria rhizophila DC2201

Class: Amino-acid biosynthesis. Proteins placed by automatic annotation (unreviewed entries).

Sub-pathway: L-valine from pyruvate
Step 1 of 4: acetolactate synthase (EC 2.2.1.6). Genes: ilvB (KRH_10210, B2GFJ5), ilvN (KRH_10220, B2GFJ6)
  2 pyruvate + H(+) = (2S)-2-acetolactate + CO2 [RHEA:25249]
Step 4 of 4: branched-chain-amino-acid transaminase (EC 2.6.1.42). Genes: ilvE (KRH_10260, B2GFK0)
  L-valine + 2-oxoglutarate = 3-methyl-2-oxobutanoate + L-glutamate [RHEA:24813]
  L-isoleucine + 2-oxoglutarate = (S)-3-methyl-2-oxopentanoate + L-glutamate [RHEA:24801]
  L-leucine + 2-oxoglutarate = 4-methyl-2-oxopentanoate + L-glutamate [RHEA:18321]
